Organism: Calliptamus italicus. Proteins placed by automatic annotation (unreviewed entries).

Sub-pathway: pyruvate from D-glyceraldehyde 3-phosphate
Step 1 of 5: glyceraldehyde-3-phosphate dehydrogenase (phosphorylating) (EC 1.2.1.12); glyceraldehyde-3-phosphate dehydrogenase (NAD(P)(+)) (phosphorylating) (EC 1.2.1.59). Genes: A0A6G8HK35
  D-glyceraldehyde 3-phosphate + phosphate + NAD(+) = (2R)-3-phospho-glyceroyl phosphate + NADH + H(+) [RHEA:10300]

Pathway: glycolysis (carbohydrate degradation) in Calliptamus italicus.
